Starch metabolism in Pontibacter ummariensis NKM1
Subsystem of EMBL GEMs Pontibacter ummariensis NKM1, a genome-scale metabolic model of Pontibacter ummariensis NKM1. It holds 3 reactions and 2 genes.
The model file names no subsystems; reactions are grouped by the subsystem or pathway that their identifiers have in BiGG, VMH, KEGG or MetaCyc, so a group may be only a fragment of its pathway.

1. Starch hydrolysis by alpha-1,4-amylase and alpha-1,6 pullulanase (AMYe)
   499 H2O + Starch n=1200 repeat units (300 repeat units amylose, 900 repeat units amylopectin, corresponds to potatoe starch) → 100 D-Glucose + 100 Maltose + 300 Maltotriose  (extracellular space)
   Genes: WP_089320380.1 and WP_089321616.1

2. Amylose hydrolysis by alpha-1,4-amylase (AMYLe)
   199 H2O + Amylose (n=300 repeat units, alpha-1,4-glc) → 100 D-Glucose + 100 Maltose  (extracellular space)
   Genes: WP_089320380.1

3. Pullulane hydrolysis by alpha-1,6 pullulanase and ? (PULLe)
   399 H2O + Pullulan (n=1200 repeat units, alpha-1,4 and alph-1,6 bounds) → 400 Maltotriose  (extracellular space)
   Genes: WP_089321616.1